Organism: Cucumis sativus L.
Source: MapMan bin assignment (PLAZA 5.0)

Genes assigned to this bin (1):
- CsaV3_1G042370

MapMan bin: Protein modification > lipidation > glycophosphatidylinositol (GPI) anchor addition > GPI pre-assembly > GPI N-acetylglucosamine transferase complex > component PIG-A
Identifier: 18.3.4.1.1.1
Parent bin: Protein modification > lipidation > glycophosphatidylinositol (GPI) anchor addition > GPI pre-assembly > GPI N-acetylglucosamine transferase complex
